# Styrene degradation - Mycolicibacterium helvum
KEGG pathway mhev00643
Organism: Mycolicibacterium helvum (Prokaryotes > Bacteria > Actinomycetota > Mycolicibacterium)
Genes are placed on KEGG's reference pathway by orthology. The organism may not use every step.
Class: Metabolism > Xenobiotics biodegradation and metabolism

Reactions:
  Homogentisate => 4-Maleylacetoacetate. Homogentisate + Oxygen <=> 4-Maleylacetoacetate (R02519, EC 1.13.11.5). Catalysed by homogentisate 1,2-dioxygenase: hmgA (MHEL_39120).
  Acrylamide => Acrylic acid. Acrylic acid + Ammonia <=> Acrylamide + H2O (R05551, EC 3.5.1.4). Catalysed by amidase: amiA2 (MHEL_00940), amiB2 (MHEL_07600), MHEL_30370, MHEL_31610, amiC (MHEL_43930), amiD (MHEL_50980), MHEL_52000.
  Phenylacetaldehyde => Phenylacetic acid. Phenylacetaldehyde + NAD+ + H2O <=> Phenylacetic acid + NADH + H+ (R02536, EC 1.2.1.39). Catalysed by phenylacetaldehyde dehydrogenase: MHEL_32850.
  2-Phenylacetamide => Phenylacetic acid. 2-Phenylacetamide + H2O <=> Phenylacetic acid + Ammonia (R02540, EC 3.5.1.4). Catalysed by amidase: amiA2, amiB2, MHEL_30370, MHEL_31610, amiC, amiD, MHEL_52000.
